Glycine betaine biosynthesis III

Organism: Ficus carica
Source: Plant Reactome R-FCR-1119579

Inferred computationally, by protein orthology, from the curated rice pathway; names of forms and residue numbers follow that pathway's proteins.

Parent pathway: Amino acid biosynthesis

Steps:

Reaction 1: betaine-aldehyde dehydrogenase
BETALD + NAD+ + H2O -> BET + NADH
Takes place in: chloroplast
Catalysed by: FCD_00010881, betaine-aldehyde dehydrogenase (NAD+) activity (EC 1.2.1.8)
Where:
  BETALD = betaine aldehyde
  BET = glycine betaine

Participating genes (1): FCD_00010881